A KEGG organism pathway
Organism: Yersinia ruckeri YRB (Prokaryotes > Bacteria > Enterobacteria > Yersinia)
Genes are placed on KEGG's reference pathway by orthology. The organism may not use every step.

Reaction sequence 1:
Step 1: L-Glutamate => gamma-L-Glutamyl-L-cysteine. ATP + L-Glutamate + L-Cysteine <=> ADP + Orthophosphate + gamma-L-Glutamyl-L-cysteine (R00894, EC 6.3.2.2). Catalysed by glutamate---cysteine ligase: gshA (BD65_2719).
Step 2: gamma-L-Glutamyl-L-cysteine => Glutathione. ATP + gamma-L-Glutamyl-L-cysteine + Glycine <=> ADP + Orthophosphate + Glutathione (R00497, EC 6.3.2.3). Catalysed by glutathione synthase: gshB (BD65_1304).

Further reactions:
  5-Oxoproline => L-Glutamate. ATP + 5-Oxoproline + 2 H2O <=> ADP + Orthophosphate + L-Glutamate (R00251, EC 3.5.2.9). Catalysed by 5-oxoprolinase (ATP-hydrolysing) subunit A: BD65_3022; 5-oxoprolinase (ATP-hydrolysing) subunit B: BD65_3020; 5-oxoprolinase (ATP-hydrolysing) subunit C: BD65_3021.
  NADPH + Glutathione disulfide => NADP+ + Glutathione. 2 Glutathione + NADP+ <=> Glutathione disulfide + NADPH + H+ (R00115, EC 1.8.1.7). Catalysed by glutathione reductase (NADPH): gor (BD65_2099).
  Cys-Gly => Glycine + L-Cysteine. Cys-Gly + H2O <=> L-Cysteine + Glycine (R00899, EC 3.4.11.1, 3.4.11.2, 3.4.11.23, 3.4.13.-). Catalysed by leucyl aminopeptidase: pepA (BD65_2392); aminopeptidase N: pepN (BD65_1); dipeptidase D: pepD (BD65_2768); PepB aminopeptidase: pepB (BD65_1041).
  RX + Glutathione => R-S-Glutathione. RX + Glutathione <=> Halide + R-S-Glutathione (R03522, EC 2.5.1.18). Catalysed by glutathione S-transferase: BD65_1569, BD65_3180, gstB (BD65_423).
  R-S-Cysteinylglycine => S-Substituted L-cysteine + Glycine. R-S-Cysteinylglycine + H2O <=> S-Substituted L-cysteine + Glycine (R04951, EC 3.4.11.1, 3.4.11.2, 3.4.11.23, 3.4.13.-). Catalysed by leucyl aminopeptidase: pepA; aminopeptidase N: pepN; dipeptidase D: pepD; PepB aminopeptidase: pepB.
  Glutathione => Glutathione disulfide. 2 Glutathione + ROOH <=> Glutathione disulfide + H2O + ROH (R12578, EC 1.11.1.27). Catalysed by glutathione-dependent peroxiredoxin: BD65_1812.
  NADP+ => NADPH. Isocitrate + NADP+ <=> 2-Oxoglutarate + CO2 + NADPH + H+ (R00267, EC 1.1.1.42). Catalysed by isocitrate dehydrogenase: icd (BD65_90).
  NADP+ => NADPH. 6-Phospho-D-gluconate + NADP+ <=> D-Ribulose 5-phosphate + CO2 + NADPH + H+ (R01528, EC 1.1.1.44). Catalysed by 6-phosphogluconate dehydrogenase: gnd (BD65_3167).
  NADP+ => NADPH. beta-D-Glucose 6-phosphate + NADP+ <=> D-Glucono-1,5-lactone 6-phosphate + NADPH + H+ (R02736, EC 1.1.1.363, 1.1.1.49). Catalysed by glucose-6-phosphate 1-dehydrogenase: zwf (BD65_192).
  L-Ornithine => Putrescine. L-Ornithine <=> Putrescine + CO2 (R00670, EC 4.1.1.17). Catalysed by ornithine decarboxylase: BD65_2371.
  Putrescine => Spermidine. S-Adenosylmethioninamine + Putrescine <=> 5'-Methylthioadenosine + Spermidine (R01920, EC 2.5.1.16). Catalysed by spermidine synthase: speE (BD65_2588).
  Cadaverine => Aminopropylcadaverine. S-Adenosylmethioninamine + Cadaverine <=> 5'-Methylthioadenosine + Aminopropylcadaverine (R08359, EC 2.5.1.16). Catalysed by spermidine synthase: speE.

The pathway described above: Glutathione metabolism - Yersinia ruckeri YRB
KEGG pathway yru00480
Class: Metabolism > Metabolism of other amino acids

Modules complete in this genome:
  Glutathione biosynthesis, glutamate => glutathione (M00118)
